A KEGG organism pathway
Organism: Streptococcus alactolyticus (Prokaryotes > Bacteria > Bacilli > Streptococcus)
Genes are placed on KEGG's reference pathway by orthology. The organism may not use every step.

Reactions:
1-Acyl-sn-glycerol 3-phosphate => Phosphatidate. Phosphatidate + CoA <=> 1-Acyl-sn-glycerol 3-phosphate + Acyl-CoA (R02241, EC 2.3.1.51). Catalysed by 1-acyl-sn-glycerol-3-phosphate acyltransferase: O6R09_02840.
Acyl phosphate + sn-Glycerol 3-phosphate => 1-Acyl-sn-glycerol 3-phosphate. Acyl phosphate + sn-Glycerol 3-phosphate <=> 1-Acyl-sn-glycerol 3-phosphate + Orthophosphate (R12241, EC 2.3.1.275). Catalysed by acyl phosphate:glycerol-3-phosphate acyltransferase: plsY (O6R09_03875).
1,2-Diacyl-sn-glycerol => Phosphatidate. ATP + 1,2-Diacyl-sn-glycerol <=> ADP + Phosphatidate (R02240, EC 2.7.1.107). Catalysed by diacylglycerol kinase (ATP): O6R09_03130.
Diglucosyldiacylglycerol => Glycerophosphoglycoglycerolipid. Phosphatidylglycerol + Diglucosyldiacylglycerol <=> 1,2-Diacyl-sn-glycerol + Glycerophosphoglycoglycerolipid (R05081, EC 2.7.8.20). Catalysed by lipoteichoic acid synthase: O6R09_05835.
Digalactosyl-diacylglycerol => 1,2-Diacyl-3-beta-D-galactosyl-sn-glycerol. Digalactosyl-diacylglycerol + H2O <=> 1,2-Diacyl-3-beta-D-galactosyl-sn-glycerol + D-Galactose (R04470, EC 3.2.1.22). Catalysed by alpha-galactosidase: O6R09_00890.
1,2-Diacyl-sn-glycerol => 1,2-Diacyl-3-alpha-D-glucosyl-sn-glycerol. UDP-glucose + 1,2-Diacyl-sn-glycerol <=> UDP + 1,2-Diacyl-3-alpha-D-glucosyl-sn-glycerol (R10850, EC 2.4.1.337). Catalysed by 1,2-diacylglycerol 3-alpha-glucosyltransferase: O6R09_06795.
1,2-Diacyl-3-alpha-D-glucosyl-sn-glycerol => alpha-Kojibiosyldiacylglycerol. UDP-glucose + 1,2-Diacyl-3-alpha-D-glucosyl-sn-glycerol <=> UDP + alpha-Kojibiosyldiacylglycerol (R05164, EC 2.4.1.208). Catalysed by 1,2-diacylglycerol-3-alpha-glucose alpha-1,2-glucosyltransferase: O6R09_06800.
alpha-Kojibiosyldiacylglycerol => Glycerophosphoglycoglycerolipid. Phosphatidylglycerol + alpha-Kojibiosyldiacylglycerol <=> 1,2-Diacyl-sn-glycerol + Glycerophosphoglycoglycerolipid (R10849, EC 2.7.8.20). Catalysed by lipoteichoic acid synthase: O6R09_05835.
D-Glycerate => 2-Phospho-D-glycerate. D-Glycerate + ATP <=> 2-Phospho-D-glycerate + ADP (R08572, EC 2.7.1.165). Catalysed by glycerate 2-kinase: O6R09_06170.
Acyl-[acyl-carrier protein] => Acyl phosphate. Acyl-[acyl-carrier protein] + Orthophosphate <=> Acyl phosphate + Acyl-carrier protein (R12240, EC 2.3.1.274). Catalysed by phosphate acyltransferase: plsX (O6R09_00280).

The pathway described above: Glycerolipid metabolism - Streptococcus alactolyticus
KEGG pathway sacy00561
Class: Metabolism > Lipid metabolism
